A KEGG organism pathway
Organism: Ralstonia nicotianae (Prokaryotes > Bacteria > Betaproteobacteria > Ralstonia)
Derived from the reference map by orthology, which does not show that the pathway is active here.

Reactions
O-Phospho-L-serine => N-[(2S)-2-Amino-2-carboxyethyl]-L-glutamate. O-Phospho-L-serine + L-Glutamate <=> N-[(2S)-2-Amino-2-carboxyethyl]-L-glutamate + Orthophosphate (R11705, EC 2.5.1.140). Catalysed by N-(2-amino-2-carboxyethyl)-L-glutamate synthase: sbnA (GO999_24055).
N-[(2S)-2-Amino-2-carboxyethyl]-L-glutamate => L-2,3-Diaminopropanoate. N-[(2S)-2-Amino-2-carboxyethyl]-L-glutamate + NAD+ + H2O <=> 2-Oxoglutarate + L-2,3-Diaminopropanoate + NADH + H+ (R11655, EC 1.5.1.51). Catalysed by N-[(2S)-2-amino-2-carboxyethyl]-L-glutamate dehydrogenase: sbnB (GO999_24060).
L-2,3-Diaminopropanoate => 2-[(L-Alanin-3-ylcarbamoyl)methyl]-2-hydroxybutanedioate. ATP + L-2,3-Diaminopropanoate + Citrate <=> AMP + Diphosphate + 2-[(L-Alanin-3-ylcarbamoyl)methyl]-2-hydroxybutanedioate (R12308, EC 6.3.2.54). Catalysed by L-2,3-diaminopropanoate---citrate ligase: GO999_24075.
2-[(L-Alanin-3-ylcarbamoyl)methyl]-2-hydroxybutanedioate => 2-[(2-Aminoethylcarbamoyl)methyl]-2-hydroxybutanedioate. 2-[(L-Alanin-3-ylcarbamoyl)methyl]-2-hydroxybutanedioate <=> 2-[(2-Aminoethylcarbamoyl)methyl]-2-hydroxybutanedioate + CO2 (R12309, EC 4.1.1.117). Catalysed by 2-[(L-alanin-3-ylcarbamoyl)methyl]-2-hydroxybutanedioate decarboxylase: GO999_24090.
2-[(2-Aminoethylcarbamoyl)methyl]-2-hydroxybutanedioate => 2-[(L-Alanin-3-ylcarbamoyl)methyl]-3-(2-aminoethylcarbamoyl)-2-hydroxypropanoate. ATP + 2-[(2-Aminoethylcarbamoyl)methyl]-2-hydroxybutanedioate + L-2,3-Diaminopropanoate <=> AMP + Diphosphate + 2-[(L-Alanin-3-ylcarbamoyl)methyl]-3-(2-aminoethylcarbamoyl)-2-hydroxypropanoate (R12311, EC 6.3.2.55). Catalysed by 2-[(L-alanin-3-ylcarbamoyl)methyl]-3-(2-aminoethylcarbamoyl)-2-hydroxypropanoate/diaminobutyryl-citryl-ethanolamine synthase: GO999_24080.
2-[(L-Alanin-3-ylcarbamoyl)methyl]-3-(2-aminoethylcarbamoyl)-2-hydroxypropanoate => Staphyloferrin B. ATP + 2-[(L-Alanin-3-ylcarbamoyl)methyl]-3-(2-aminoethylcarbamoyl)-2-hydroxypropanoate + 2-Oxoglutarate <=> AMP + Diphosphate + Staphyloferrin B (R12312, EC 6.3.2.56). Catalysed by staphyloferrin B/achromobactin synthase: GO999_24065.

The pathway described above: Biosynthesis of various other secondary metabolites - Ralstonia nicotianae
KEGG pathway rnc00997
Class: Metabolism > Biosynthesis of other secondary metabolites
